Inflorescence development

Organism: Glycine max
Source: Plant Reactome R-GMA-8934088; GO: inflorescence development (GO:0010229)

Inferred computationally, by protein orthology, from the curated rice pathway; names of forms and residue numbers follow that pathway's proteins.

Part of: Reproductive structure development
Child pathways:
- Long day regulated expression of florigens
- Short day regulated expression of florigens
- Transition from vegetative to reproductive shoot apical meristem

Genes (sub-pathways included) (43): COL13, COL15, COL2B, COL2a, COL9, GF14A, GLYMA_04G039700, GLYMA_14G040200, LOC100775192, LOC100778004, LOC100779991, LOC100780157, LOC100782635, LOC100783014, LOC100784575, LOC100788171, LOC100793830, LOC100793975, LOC100794566, LOC100794721, LOC100794865, LOC100796687, LOC100797721, LOC100798991, LOC100801593, LOC100807112, LOC100809024, LOC100810059, LOC100810093, LOC100813745, LOC100814462, LOC100814712, LOC100815591, LOC100815645, LOC100816128, LOC100816714, LOC100816782, LOC100819331, LOC100820322, PHYB, SGF14M, SNRK1, SNRK1.1